Clusters of the STRING functional association network
Organism: Lactuca sativa

Mostly uncharacterized, incl. Bridge-like lipid transfer protein family member 3A/B, and NPH3 family: LSAT_3X68340, LSAT_5X91501, LSAT_4X116401, LSAT_4X64660, LSAT_3X36601, LSAT_2X79301, LSAT_3X87981, LSAT_6X110460, LSAT_8X63481, LSAT_5X77901, LSAT_1X20201, LSAT_4X182060, LSAT_8X84441, LSAT_8X142041, LSAT_5X5700, LSAT_3X61200, LSAT_4X5360, LSAT_1X91440, LSAT_4X162381, LSAT_8X13820, LSAT_2X83740, LSAT_9X53421, LSAT_7X108360, LSAT_4X63080, LSAT_5X9980, LSAT_5X59280
Mostly uncharacterized, incl. Bridge-like lipid transfer protein family member 3A/B, and Kinesin binding: LSAT_3X68340, LSAT_5X91501, LSAT_4X116401, LSAT_4X64660, LSAT_3X36601, LSAT_2X79301, LSAT_6X110460, LSAT_5X77901, LSAT_4X182060, LSAT_8X84441, LSAT_8X142041, LSAT_5X5700, LSAT_3X61200, LSAT_1X91440, LSAT_4X162381, LSAT_8X13820, LSAT_9X53421, LSAT_7X108360, LSAT_4X63080, LSAT_5X9980, LSAT_5X59280
Mixed, incl. Bridge-like lipid transfer protein family member 3A/B, and Peptidase S9, serine active site: LSAT_4X116401, LSAT_2X79301, LSAT_5X77901, LSAT_8X84441, LSAT_8X142041, LSAT_5X5700, LSAT_1X91440, LSAT_9X53421, LSAT_7X108360, LSAT_4X63080, LSAT_5X59280
Mixed, incl. Bridge-like lipid transfer protein family member 3A/B, and Alpha 1,4-glycosyltransferase domain: LSAT_4X116401, LSAT_5X77901, LSAT_8X84441, LSAT_5X5700, LSAT_4X63080
Mixed, incl. Kinesin binding, and Cell-cell recognition: LSAT_5X91501, LSAT_4X64660, LSAT_3X36601, LSAT_6X110460, LSAT_4X162381, LSAT_8X13820, LSAT_5X9980
Mixed, incl. E3 ubiquitin-protein ligase SIS3, and LMBR1-like membrane protein: LSAT_3X127121, LSAT_4X75421, LSAT_8X154681, LSAT_3X33621, LSAT_5X45321, LSAT_3X93761, LSAT_2X20941, LSAT_8X83941, LSAT_3X71540, LSAT_8X32400, LSAT_5X17200, LSAT_3X14681
Mixed, incl. CASP-like protein 5, and peptidyl-L-cysteine S-palmitoylation: LSAT_8X154681, LSAT_3X33621, LSAT_3X93761, LSAT_2X20941, LSAT_8X32400, LSAT_3X14681
E3 ubiquitin-protein ligase SIS3, and LMBR1-like membrane protein: LSAT_3X127121, LSAT_5X45321, LSAT_8X83941, LSAT_3X71540, LSAT_5X17200
Mixed, incl. HAT, C-terminal dimerisation domain, and Zinc finger, PMZ-type: LSAT_9X85561, LSAT_7X55440, LSAT_6X33220, LSAT_8X151160, LSAT_4X63521, LSAT_1X61521, LSAT_5X80920, LSAT_1X115801, LSAT_1X15001, LSAT_5X24240, LSAT_8X121281, LSAT_7X6541, LSAT_5X60860, LSAT_9X71180, LSAT_6X36700, LSAT_4X94201, LSAT_5X182360, LSAT_4X51320, LSAT_5X118361, LSAT_7X17961
Mixed, incl. Protein SHORT HYPOCOTYL IN WHITE LIGHT 1, and Multicellular organismal movement: LSAT_6X33220, LSAT_4X63521, LSAT_5X80920, LSAT_8X121281, LSAT_5X60860, LSAT_6X36700, LSAT_4X94201, LSAT_5X182360, LSAT_4X51320, LSAT_7X17961
Mixed, incl. Protein SHORT HYPOCOTYL IN WHITE LIGHT 1, and Multicellular organismal movement: LSAT_6X33220, LSAT_5X80920, LSAT_8X121281, LSAT_6X36700, LSAT_5X182360
Pectinesterase: LSAT_3X10401, LSAT_5X145141, LSAT_3X23261, LSAT_1X51900, LSAT_2X129601
Mixed, incl. HAT, C-terminal dimerisation domain, and Zinc finger, PMZ-type: LSAT_9X85561, LSAT_7X55440, LSAT_8X151160, LSAT_1X61521, LSAT_1X115801, LSAT_5X24240, LSAT_5X118361
Karyogamy, and PORR family: LSAT_6X17501, LSAT_9X111400, LSAT_9X54260, LSAT_7X33141, LSAT_5X59241, LSAT_0X4121
Bromodomain, conserved site, and Zinc finger, RING-CH-type: LSAT_2X43220, LSAT_9X120321, LSAT_9X120281, LSAT_1X72381, LSAT_5X185781
Mixed, incl. Golgin subfamily A member 5, and Neurobeachin/BDCP, DUF4704: LSAT_3X138600, LSAT_5X35081, LSAT_3X121220, LSAT_6X108521, LSAT_3X92360, LSAT_3X135480, LSAT_7X7601, LSAT_8X96840, LSAT_8X144040, LSAT_9X48100
Neurobeachin/BDCP, DUF4704, and Kinesin binding: LSAT_5X35081, LSAT_6X108521, LSAT_3X135480, LSAT_7X7601, LSAT_9X48100
Mostly uncharacterized, incl. Heavy metal-associated isoprenylated plant protein 4/7/8/17/18/19, and Soybean trypsin inhibitor (Kunitz) family of protease inhibitors: LSAT_8X28421, LSAT_9X76681, LSAT_7X87000, LSAT_4X81740, LSAT_9X66700, LSAT_5X176620, LSAT_6X102141, LSAT_6X16781, LSAT_6X52341, LSAT_5X12001, LSAT_4X641, LSAT_9X102921, LSAT_8X121820, LSAT_5X68120, LSAT_7X57580, LSAT_6X32400, LSAT_1X62921, LSAT_5X59420, LSAT_9X12200, LSAT_3X47800, LSAT_7X72820, LSAT_2X12080, LSAT_9X63200, LSAT_4X34660, LSAT_4X36641, LSAT_5X15980, LSAT_5X107641, LSAT_2X28360, LSAT_3X104620, LSAT_9X41380, LSAT_8X11140, LSAT_6X80241, LSAT_9X55160, LSAT_4X23340, LSAT_3X100041, LSAT_5X9280, LSAT_1X105220, LSAT_2X111441, LSAT_5X132480, LSAT_4X154760, LSAT_5X30500, LSAT_9X116201, LSAT_4X103040, LSAT_9X116920, LSAT_3X74521, LSAT_5X191541, LSAT_5X189261, LSAT_7X30001, LSAT_0X47341, LSAT_4X146360, LSAT_4X52940
Mostly uncharacterized, incl. Heavy metal-associated isoprenylated plant protein 4/7/8/17/18/19, and ESC/E(Z) complex: LSAT_8X28421, LSAT_9X76681, LSAT_7X87000, LSAT_4X81740, LSAT_9X66700, LSAT_5X176620, LSAT_6X102141, LSAT_6X52341, LSAT_5X12001, LSAT_4X641, LSAT_9X102921, LSAT_5X68120, LSAT_7X57580, LSAT_6X32400, LSAT_5X59420, LSAT_9X12200, LSAT_3X47800, LSAT_7X72820, LSAT_2X12080, LSAT_9X63200, LSAT_4X34660, LSAT_4X36641, LSAT_5X15980, LSAT_5X107641, LSAT_2X28360, LSAT_9X41380, LSAT_8X11140, LSAT_6X80241, LSAT_9X55160, LSAT_3X100041, LSAT_5X9280, LSAT_1X105220, LSAT_2X111441, LSAT_5X132480, LSAT_4X154760, LSAT_5X30500, LSAT_9X116201, LSAT_4X103040, LSAT_9X116920, LSAT_3X74521, LSAT_5X191541, LSAT_5X189261, LSAT_7X30001, LSAT_0X47341, LSAT_4X146360, LSAT_4X52940
Mostly uncharacterized, incl. Heavy metal-associated isoprenylated plant protein 4/7/8/17/18/19, and ESC/E(Z) complex: LSAT_7X87000, LSAT_4X81740, LSAT_9X66700, LSAT_6X102141, LSAT_5X12001, LSAT_9X102921, LSAT_5X68120, LSAT_6X32400, LSAT_3X47800, LSAT_9X63200, LSAT_4X34660, LSAT_4X36641, LSAT_5X15980, LSAT_5X107641, LSAT_8X11140, LSAT_6X80241, LSAT_3X100041, LSAT_1X105220, LSAT_4X154760, LSAT_4X103040, LSAT_9X116920, LSAT_7X30001, LSAT_0X47341, LSAT_4X146360
Mostly uncharacterized, incl. ESC/E(Z) complex, and G-protein gamma-like domain: LSAT_7X87000, LSAT_9X66700, LSAT_6X102141, LSAT_5X12001, LSAT_5X68120, LSAT_6X32400, LSAT_3X47800, LSAT_9X63200, LSAT_4X36641, LSAT_5X15980, LSAT_6X80241, LSAT_3X100041, LSAT_1X105220, LSAT_4X154760, LSAT_4X103040, LSAT_9X116920, LSAT_7X30001, LSAT_0X47341
Mostly uncharacterized, incl. Polycistronic mRNA processing, and Regulation of cellular amine metabolic process: LSAT_7X87000, LSAT_9X66700, LSAT_6X102141, LSAT_6X32400, LSAT_3X47800, LSAT_9X63200, LSAT_4X36641, LSAT_6X80241, LSAT_4X154760, LSAT_4X103040, LSAT_0X47341
Mixed, incl. phosphatidylinositol-3,5-bisphosphate 3-phosphatase activity, and Negative regulation of endocytosis: LSAT_7X87000, LSAT_9X66700, LSAT_9X63200, LSAT_6X80241, LSAT_4X103040
Pectate lyase superfamily protein, and Parallel beta-helix repeat: LSAT_5X163881, LSAT_9X400, LSAT_6X22541, LSAT_6X22561, LSAT_1X52601, LSAT_9X105680, LSAT_1X39261
Mixed, incl. Phospholipase A2 activity, and SRC2/BAP, C2 domain: LSAT_9X102921, LSAT_4X34660, LSAT_5X107641, LSAT_8X11140, LSAT_4X146360
Mostly uncharacterized, incl. Mut7-C RNAse domain, and Adenosine catabolic process: LSAT_9X76681, LSAT_5X176620, LSAT_6X52341, LSAT_4X641, LSAT_7X57580, LSAT_5X59420, LSAT_9X12200, LSAT_7X72820, LSAT_2X12080, LSAT_9X41380, LSAT_9X55160, LSAT_5X9280, LSAT_5X132480, LSAT_5X30500, LSAT_9X116201, LSAT_3X74521, LSAT_5X191541, LSAT_5X189261, LSAT_4X52940
Mostly uncharacterized, incl. Mut7-C RNAse domain, and Adenosine catabolic process: LSAT_9X76681, LSAT_5X176620, LSAT_4X641, LSAT_7X57580, LSAT_5X59420, LSAT_9X12200, LSAT_7X72820, LSAT_9X41380, LSAT_9X55160, LSAT_5X30500, LSAT_9X116201, LSAT_3X74521, LSAT_5X191541
Mixed, incl. Mut7-C RNAse domain, and Microtubule plus end polymerase: LSAT_9X76681, LSAT_7X57580, LSAT_7X72820, LSAT_5X30500, LSAT_5X191541
Mixed, incl. Domain of unknown function DUF4057, and Transcriptional corepressor LEUNIG-like: LSAT_5X176620, LSAT_9X12200, LSAT_9X41380, LSAT_9X55160, LSAT_9X116201, LSAT_3X74521
Mixed, incl. Tyrosyl-DNA phosphodiesterase, and Meiosis-specific protein ASY3-like, coiled-coil: LSAT_6X52341, LSAT_2X12080, LSAT_5X9280, LSAT_5X132480, LSAT_5X189261, LSAT_4X52940
Mixed, incl. Transmembrane Fragile-X-F protein , and Methionine S-methyltransferase: LSAT_2X128620, LSAT_9X60841, LSAT_3X129601, LSAT_8X65641, LSAT_9X83520, LSAT_5X23221, LSAT_7X78341, LSAT_9X88901, LSAT_8X99821, LSAT_4X64021, LSAT_4X106080, LSAT_9X30241, LSAT_2X42320, LSAT_9X40320, LSAT_0X36281, LSAT_8X87801, LSAT_1X16080, LSAT_5X25100, LSAT_5X110661, LSAT_3X84920, LSAT_2X117080, LSAT_7X83500, LSAT_3X140201, LSAT_3X103300, LSAT_5X169921, LSAT_9X125160, LSAT_9X16561, LSAT_1X78460, LSAT_8X144920, LSAT_9X83901, LSAT_2X4960, LSAT_7X106180, LSAT_7X112901
Mixed, incl. Transmembrane Fragile-X-F protein , and Methionine S-methyltransferase: LSAT_2X128620, LSAT_9X60841, LSAT_3X129601, LSAT_8X65641, LSAT_9X83520, LSAT_7X78341, LSAT_8X99821, LSAT_4X106080, LSAT_9X30241, LSAT_9X40320, LSAT_8X87801, LSAT_1X16080, LSAT_5X25100, LSAT_2X117080, LSAT_5X169921, LSAT_9X125160, LSAT_9X16561, LSAT_1X78460, LSAT_8X144920, LSAT_9X83901, LSAT_7X106180, LSAT_7X112901
Mixed, incl. Transmembrane Fragile-X-F protein , and PLAC8 family: LSAT_2X128620, LSAT_9X60841, LSAT_3X129601, LSAT_8X65641, LSAT_8X99821, LSAT_9X30241, LSAT_8X87801, LSAT_1X16080, LSAT_5X25100, LSAT_2X117080, LSAT_5X169921, LSAT_1X78460, LSAT_8X144920, LSAT_7X106180, LSAT_7X112901
Mixed, incl. Transmembrane Fragile-X-F protein , and Response to silver ion: LSAT_2X128620, LSAT_8X99821, LSAT_9X30241, LSAT_8X87801, LSAT_5X25100, LSAT_5X169921, LSAT_1X78460, LSAT_8X144920, LSAT_7X106180, LSAT_7X112901
Mixed, incl. Response to silver ion, and Transmembrane Fragile-X-F protein: LSAT_9X30241, LSAT_5X25100, LSAT_5X169921, LSAT_8X144920, LSAT_7X112901
Mixed, incl. Methionine S-methyltransferase, and Pyrimidine nucleotide-sugar transmembrane transporter activity: LSAT_9X83520, LSAT_7X78341, LSAT_4X106080, LSAT_9X40320, LSAT_9X16561
Transmembrane Fragile-X-F protein , and Integral component of mitochondrial outer membrane: LSAT_2X42320, LSAT_5X110661, LSAT_3X84920, LSAT_3X140201, LSAT_3X103300
Protein of unknown function (DUF3148), and glucose-6-phosphate 1-epimerase activity: LSAT_7X46141, LSAT_2X90121, LSAT_5X53160, LSAT_6X36901, LSAT_6X53880
Mixed, incl. Kinesin complex, and Plant specific mitochondrial import receptor subunit TOM20: LSAT_6X60501, LSAT_1X96040, LSAT_9X80721, LSAT_4X86021, LSAT_6X82240, LSAT_7X59781, LSAT_2X62680, LSAT_3X36061, LSAT_4X183321, LSAT_1X118981, LSAT_4X37860, LSAT_5X105200, LSAT_9X119060, LSAT_7X92061, LSAT_9X107600, LSAT_1X61061, LSAT_2X3840, LSAT_2X56181, LSAT_1X45200, LSAT_3X61481, LSAT_6X36540, LSAT_2X76781, LSAT_9X68641, LSAT_8X37441, LSAT_5X190100, LSAT_4X100901, LSAT_4X12001, LSAT_3X14141, LSAT_5X173521
Mixed, incl. Plant specific mitochondrial import receptor subunit TOM20, and Kinesin complex: LSAT_1X96040, LSAT_9X80721, LSAT_4X86021, LSAT_6X82240, LSAT_7X59781, LSAT_2X62680, LSAT_3X36061, LSAT_1X118981, LSAT_4X37860, LSAT_5X105200, LSAT_9X119060, LSAT_7X92061, LSAT_9X107600, LSAT_1X61061, LSAT_2X3840, LSAT_1X45200, LSAT_6X36540, LSAT_2X76781, LSAT_9X68641, LSAT_5X190100, LSAT_4X100901, LSAT_4X12001, LSAT_3X14141, LSAT_5X173521
